# Cysteine and methionine metabolism - Xylanimonas allomyrinae
KEGG pathway xyl00270
Organism: Xylanimonas allomyrinae (Prokaryotes > Bacteria > Actinomycetota > Xylanimonas)
The steps and any description are KEGG's general ones. This genome's genes are matched to them by orthology.
Class: Metabolism > Amino acid metabolism

Cysteine and methionine are sulfur-containing amino acids. Cysteine is synthesized from serine through different pathways in different organism groups. In bacteria and plants, cysteine is converted from serine (via acetylserine) by transfer of hydrogen sulfide. In animals, methionine-derived homocysteine is used as sulfur source and its condensation product with serine (cystathionine) is converted to cysteine. Cysteine is metabolized to pyruvate in multiple routes. Methionine is an essential amino acid, which animals cannot synthesize. In bacteria and plants, methionine is synthesized from aspartate. S-Adenosylmethionine (SAM), synthesized from methionine and ATP, is a methyl group donor in many important transfer reactions including DNA methylation for regulation of gene expression. SAM may also be used to regenerate methionine in the methionine salvage pathway.

Cysteine biosynthesis, serine => cysteine (module M00021, complete in this genome)
1. L-Serine <=> O-Acetyl-L-serine. L-Serine + Acetyl-CoA <=> O-Acetyl-L-serine + CoA (R00586, EC 2.3.1.30). Catalysed by serine O-acetyltransferase: cysE (ET495_01715).
2. O-Acetyl-L-serine + Hydrogen sulfide => L-Cysteine. O-Acetyl-L-serine + Hydrogen sulfide <=> L-Cysteine + Acetate (R00897, EC 2.5.1.47). Catalysed by cysteine synthase: cysK (ET495_01720).

Methionine biosynthesis, aspartate => homoserine => methionine (module M00017, partly present)
1. L-Aspartate => 4-Phospho-L-aspartate. Reaction R00480. No gene is listed for this step.
2. 4-Phospho-L-aspartate => L-Aspartate 4-semialdehyde. L-Aspartate 4-semialdehyde + Orthophosphate + NADP+ <=> 4-Phospho-L-aspartate + NADPH + H+ (R02291, EC 1.2.1.11). Catalysed by aspartate-semialdehyde dehydrogenase: ET495_14495.
3. L-Aspartate 4-semialdehyde <=> L-Homoserine. L-Homoserine + NAD+ <=> L-Aspartate 4-semialdehyde + NADH + H+ (R01773, EC 1.1.1.3). Catalysed by homoserine dehydrogenase: ET495_08525. Alternatively: L-Homoserine + NADP+ <=> L-Aspartate 4-semialdehyde + NADPH + H+ (R01775, EC 1.1.1.3). Catalysed by homoserine dehydrogenase: ET495_08525.
4. L-Homoserine <=> O-Succinyl-L-homoserine. Succinyl-CoA + L-Homoserine <=> CoA + O-Succinyl-L-homoserine (R01777, EC 2.3.1.46). Catalysed by homoserine O-acetyltransferase/O-succinyltransferase: ET495_10955.
5. O-Succinyl-L-homoserine => L-Cystathionine. O-Succinyl-L-homoserine + L-Cysteine <=> L-Cystathionine + Succinate (R03260, EC 2.5.1.48). Catalysed by cystathionine gamma-synthase: ET495_01015, ET495_00325.
6. From the product of step 3: L-Homoserine => O-Phospho-L-homoserine. ATP + L-Homoserine <=> ADP + O-Phospho-L-homoserine (R01771, EC 2.7.1.39). Catalysed by homoserine kinase: ET495_08515.
7. O-Phospho-L-homoserine => L-Cystathionine. Reaction R13363. No gene is listed for this step.
8. L-Cystathionine => L-Homocysteine. L-Cystathionine + H2O <=> L-Homocysteine + Ammonia + Pyruvate (R01286, EC 4.4.1.13). Catalysed by cysteine-S-conjugate beta-lyase: ET495_00170.
9. L-Homocysteine => L-Methionine. 5-Methyltetrahydrofolate + L-Homocysteine <=> Tetrahydrofolate + L-Methionine (R00946, EC 2.1.1.13). Catalysed by 5-methyltetrahydrofolate--homocysteine methyltransferase: metH (ET495_05950). Alternatively: 5-Methyltetrahydropteroyltri-L-glutamate + L-Homocysteine <=> Tetrahydropteroyltri-L-glutamate + L-Methionine (R04405, EC 2.1.1.14). Catalysed by 5-methyltetrahydropteroyltriglutamate--homocysteine methyltransferase: metE (ET495_04465).

Methionine degradation (module M00035, partly present)
1. L-Methionine => S-Adenosyl-L-methionine. Orthophosphate + Diphosphate + S-Adenosyl-L-methionine <=> ATP + L-Methionine + H2O (R00177, EC 2.5.1.6). Catalysed by S-adenosylmethionine synthetase: ET495_04860.
2. S-Adenosyl-L-methionine => S-Adenosyl-L-homocysteine. Reaction R04858. No gene is listed for this step.
3. S-Adenosyl-L-homocysteine => L-Homocysteine. S-Adenosyl-L-homocysteine + H2O <=> Adenosine + L-Homocysteine (R00192, EC 3.13.2.1). Catalysed by adenosylhomocysteinase: ET495_08875.
4. L-Serine + L-Homocysteine => L-Cystathionine. L-Serine + L-Homocysteine <=> L-Cystathionine + H2O (R01290, EC 4.2.1.22). Catalysed by cystathionine beta-synthase: ET495_00255.

Further reactions
* Methanethiol => L-Methionine. O-Acetyl-L-homoserine + Methanethiol <=> L-Methionine + Acetate (R00651, EC 2.5.1.49). Catalysed by O-acetylhomoserine (thiol)-lyase: ET495_10950.
* L-Homoserine => O-Acetyl-L-homoserine. Acetyl-CoA + L-Homoserine <=> CoA + O-Acetyl-L-homoserine (R01776, EC 2.3.1.31). Catalysed by homoserine O-acetyltransferase/O-succinyltransferase: ET495_10955.
* O-Acetyl-L-homoserine => L-Homocysteine. O-Acetyl-L-homoserine + Hydrogen sulfide <=> L-Homocysteine + Acetate (R01287, EC 2.5.1.49). Catalysed by O-acetylhomoserine (thiol)-lyase: ET495_10950.
* O-Acetyl-L-homoserine => L-Homocysteine. O-Acetyl-L-homoserine + Thiosulfate + Thioredoxin + H+ <=> L-Homocysteine + Sulfite + Thioredoxin disulfide + Acetate (R02026). Catalysed by cystathionine gamma-synthase: ET495_01015, ET495_00325; O-acetylhomoserine (thiol)-lyase: ET495_10950.
* O-Acetyl-L-homoserine => L-Cystathionine. O-Acetyl-L-homoserine + L-Cysteine <=> L-Cystathionine + Acetate (R03217, EC 2.5.1.48). Catalysed by cystathionine gamma-synthase: ET495_01015, ET495_00325.
* O-Succinyl-L-homoserine => 2-Oxobutanoate. O-Succinyl-L-homoserine + H2O <=> 2-Oxobutanoate + Succinate + Ammonia (R00999, EC 2.5.1.48). Catalysed by cystathionine gamma-synthase: ET495_01015, ET495_00325.
* 2-Oxobutanoate <=> (S)-2-Aminobutanoate. (S)-2-Aminobutanoate + 2-Oxoglutarate <=> 2-Oxobutanoate + L-Glutamate (R10991, EC 2.6.1.42). Catalysed by branched-chain amino acid aminotransferase: ET495_05635, ET495_07750.
* O-Succinyl-L-homoserine => L-Homocysteine. O-Succinyl-L-homoserine + Hydrogen sulfide <=> L-Homocysteine + Succinate (R01288, EC 2.5.1.48, 2.5.1.-). Catalysed by cystathionine gamma-synthase: ET495_01015, ET495_00325; O-succinylhomoserine sulfhydrylase: ET495_11680.
* L-Cysteine <=> Pyruvate. L-Cysteine + H2O <=> Hydrogen sulfide + Pyruvate + Ammonia (R00782, EC 4.4.1.13). Catalysed by cysteine-S-conjugate beta-lyase: ET495_00170.
* Mercaptopyruvate => 3-Mercaptolactate. 3-Mercaptolactate + NAD+ <=> Mercaptopyruvate + NADH + H+ (R03104, EC 1.1.1.27). Catalysed by L-lactate dehydrogenase: ET495_02495.
* Mercaptopyruvate => Pyruvate. Mercaptopyruvate + Thioredoxin <=> Hydrogen sulfide + Pyruvate + Thioredoxin disulfide (R03105, EC 2.8.1.2). Catalysed by thiosulfate/3-mercaptopyruvate sulfurtransferase: ET495_09580, ET495_16075.
* L-Cystine => Thiocysteine. L-Cystine + H2O <=> Pyruvate + Ammonia + Thiocysteine (R02408, EC 4.4.1.13). Catalysed by cysteine-S-conjugate beta-lyase: ET495_00170.
* O-Phospho-L-serine <=> 3-Phosphonooxypyruvate. O-Phospho-L-serine + 2-Oxoglutarate <=> 3-Phosphonooxypyruvate + L-Glutamate (R04173, EC 2.6.1.52). Catalysed by phosphoserine aminotransferase: ET495_10430.
* 3-Phosphonooxypyruvate <=> 3-Phospho-D-glycerate. 3-Phospho-D-glycerate + NAD+ <=> 3-Phosphonooxypyruvate + NADH + H+ (R01513, EC 1.1.1.95). Catalysed by D-3-phosphoglycerate dehydrogenase / 2-oxoglutarate reductase: ET495_02515.
* O-Phospho-L-serine => L-Cysteine. O-Phospho-L-serine + Hydrogen sulfide <=> L-Cysteine + Orthophosphate (R07274, EC 2.5.1.47). Catalysed by cysteine synthase: cysK.
* (2R)-3-Sulfolactate <=> 3-Sulfopyruvate. (2R)-3-Sulfolactate + NAD+ <=> 3-Sulfopyruvate + NADH + H+ (R07136, EC 1.1.1.37). Catalysed by malate dehydrogenase: ET495_16350.

Compounds on the reference map, across all species
S-Adenosyl-L-methionine; S-Adenosyl-L-homocysteine; Pyruvate; L-Alanine; L-Aspartate; Glutathione; Sulfate; L-Serine; L-Methionine; Sulfite; L-Cysteine; 2-Oxobutanoate; L-Homocysteine; 5'-Methylthioadenosine; 3-Phospho-D-glycerate; L-Homoserine; Hydrogen sulfide; Methanethiol; L-Aspartate 4-semialdehyde; L-Cystine; L-Cysteate; 3-Sulfino-L-alanine; D-Cysteine; Mercaptopyruvate; O-Acetyl-L-serine; O-Phospho-L-serine; O-Acetyl-L-homoserine; O-Succinyl-L-homoserine; S-Adenosylmethioninamine; 4-Methylthio-2-oxobutanoic acid; 1-Aminocyclopropane-1-carboxylate; L-Homocystine; Thiocysteine; Dehydroalanine; L-Cystathionine; (S)-2-Aminobutanoate; L-Methionine S-oxide; 4-Phospho-L-aspartate; 5-Methylthio-D-ribose; N-Formylmethionine; 3-Phosphonooxypyruvate; S-Inosyl-L-homocysteine; S-Ribosyl-L-homocysteine; S-Methyl-5-thio-D-ribose 1-phosphate; S-Methyl-5-thio-D-ribulose 1-phosphate; Nicotianamine; Aminoacyl-L-methionine; S-Glutathionyl-L-cysteine; 3-Sulfinylpyruvate; 3-Sulfopyruvate; 3-Mercaptolactate; S-Sulfo-L-cysteine; Ethylene; 3-(Methylthio)propanoate; Sulfur dioxide; 1-Deoxy-D-xylulose 5-phosphate; HSO3-; (S)-3-Sulfolactate; (2R)-3-Sulfolactate; 1,2-Dihydroxy-5-(methylthio)pent-1-en-3-one; 2,3-Diketo-5-methylthiopentyl-1-phosphate; 2-Hydroxy-3-keto-5-methylthiopentenyl-1-phosphate; N-Acyl-L-homoserine lactone; 5'-S-Methyl-5'-thioinosine; gamma-L-Glutamyl-L-2-aminobutyrate; Ophthalmate; S-Methyl-1-thio-D-xylulose 5-phosphate

Modules complete in this genome
* Cysteine biosynthesis, serine => cysteine (M00021)

Related pathways
* Glycolysis / Gluconeogenesis; Alanine, aspartate and glutamate metabolism; Glycine, serine and threonine metabolism; Valine, leucine and isoleucine biosynthesis; Taurine and hypotaurine metabolism; Glutathione metabolism; Pyruvate metabolism; Propanoate metabolism; Pantothenate and CoA biosynthesis; Terpenoid backbone biosynthesis; Sulfur metabolism
